AGORA2 Bacteroides pyogenes DSM20611: Methionine and cysteine metabolism
Organism: Bacteroides pyogenes DSM20611
14 reactions and 13 genes.

1. Adenosylhomocysteinase (AHC), EC 3.3.1.1
   S-Adenosyl-L-homocysteine + H2O <=> Adenosine + L-homocysteine  (cytosol)
   Genes: g.207059.CDS.3024
   MetaNetX MNXR578

2. O-Acetyl-L-homoserine acetate-lyase (AHSERL3), EC 2.5.1.49
   O-Acetyl-L-homoserine + Reduced thioredoxin + thiosulfate(2-) <=> Acetate + H+ + L-homocysteine + Sulfite + Oxidized thioredoxin  (cytosol)
   Genes: g.207059.CDS.1402
   MetaNetX MNXR93985

3. cysteine synthase (Thiosulfate) (CYSS3r), EC 2.5.1.47
   O-Acetyl-L-serine + Reduced thioredoxin + thiosulfate(2-) <=> Acetate + L-cysteine + H+ + Sulfite + Oxidized thioredoxin  (cytosol)
   Genes: g.207059.CDS.2322 or g.207059.CDS.945
   MetaNetX MNXR82091

4. L-methionine-S-oxide reductase, reversible (METSOXR1r), EC 1.8.4.13, 1.8.4.14
   L-Methionine Sulfoxide + Reduced thioredoxin <=> H2O + L-methionine + Oxidized thioredoxin  (cytosol)
   Genes: g.207059.CDS.1590
   MetaNetX MNXR83306

5. Methionine Adenosyltransferase (METAT), EC 2.5.1.6
   ATP + H2O + L-methionine => S-Adenosyl-L-methionine + phosphate + Diphosphate  (cytosol)
   Genes: g.207059.CDS.1232
   Rhea 21083; KEGG R00177; MetaNetX MNXR101407

6. Methionine Synthase (METS), EC 2.1.1.13
   5-Methyltetrahydrofolate + L-homocysteine => H+ + L-methionine + 5,6,7,8-Tetrahydrofolate  (cytosol)
   Genes: g.207059.CDS.2717 or g.207059.CDS.894
   Rhea 11175; KEGG R00946; MetaNetX MNXR101481

7. S-adenosylhomocysteine nucleosidase reversible (AHCYSNS_r), EC 3.2.2.9
   S-Adenosyl-L-homocysteine + H2O <=> Adenine + S-Ribosyl-L-homocysteine  (cytosol)
   Genes: g.207059.CDS.752 and g.207059.CDS.752
   MetaNetX MNXR579

8. O-acetylhomoserine (thiol)-lyase (AHSERL2), EC 2.5.1.49
   O-Acetyl-L-homoserine + Hydrogen sulfide => Acetate + H+ + L-homocysteine  (cytosol)
   Genes: g.207059.CDS.1402
   MetaNetX MNXR30666

9. homoserine O-succinyltransferase (HSST), EC 2.3.1.46
   L-homoserine + Succinyl-CoA => CoA + O-Succinyl-L-homoserine  (cytosol)
   Genes: g.207059.CDS.1573
   MetaNetX MNXR3051

10. O-succinylhomoserine lyase (H2S), irreversible (SHSL2), EC 4.2.99.9
   Hydrogen sulfide + O-Succinyl-L-homoserine => H+ + L-homocysteine + Succinate  (cytosol)
   Genes: g.207059.CDS.1402
   MetaNetX MNXR32404

11. 3-Mercaptopyruvate Sulfurtransferase (MCPST), EC 2.8.1.2
   hydrogen cyanide + 3-mercaptopyruvate => H+ + Pyruvate + thiocyanate  (cytosol)
   Genes: g.207059.CDS.795
   KEGG R03106; MetaNetX MNXR101422

12. Serine acetyltransferase (EC 2.3.1.30) (SERATi)
   Acetyl-CoA + L-serine => O-Acetyl-L-serine + CoA  (cytosol)
   Genes: g.207059.CDS.0
   MetaNetX MNXR4808

13. cysteine synthase (CYSS), EC 2.5.1.47
   O-Acetyl-L-serine + Hydrogen sulfide => Acetate + L-cysteine + H+  (cytosol)
   Genes: g.207059.CDS.945 or g.207059.CDS.2322
   MetaNetX MNXR30965

14. L-Serine Ammonia-Lyase Ec:4.3.1.17 (r0060)
   L-serine => Ammonium + Pyruvate  (cytosol)
   Genes: g.207059.CDS.901
   MetaNetX MNXR84190

Genes: g.207059.CDS.3024, g.207059.CDS.752, g.207059.CDS.1402, g.207059.CDS.945, g.207059.CDS.2322, g.207059.CDS.1573, g.207059.CDS.795, g.207059.CDS.1232, g.207059.CDS.2717, g.207059.CDS.894, g.207059.CDS.1590, g.207059.CDS.0, g.207059.CDS.901